AGORA2 Dialister succinatiphilus YIT 11850, a genome-scale metabolic model of Dialister succinatiphilus YIT 11850: subsystems with one or two reactions

Benzoate degradation
1. 4-oxalocrotonate tautomerase, EC 5.3.2.6
   2-Hydroxymuconate ⇌ 4-Oxalocrotonate  (cytosol)
   Genes: g.27482.CDS.987
2. 4-carboxymuconolactone decarboxylase, EC 4.1.1.44
   2-Carboxy-2,5-dihydro-5-oxofuran-2-acetate + H+ → 5-Oxo-4,5-dihydrofuran-2-acetate + CO2  (cytosol)
   Genes: g.27482.CDS.1459

Aminobenzoate degradation
1. 4 hydroxybenzoate carboxy lyase phenol forming
   4-hydroxybenzoate + H+ ⇌ CO2 + Phenol  (cytosol)
   Genes: g.27482.CDS.268 or g.27482.CDS.1242

Starch and sucrose metabolism
1. 3 phospho D glyceroyl phosphate alpha D glucose 1 phosphate 6 phosphotransferase
   3-Phospho-D-glyceroyl phosphate + D-Glucose 1-phosphate ⇌ 3-Phospho-D-glycerate + Alpha-D-Glucose 1,6-bisphosphate  (cytosol)
   Genes: g.27482.CDS.1569
2. maltose trehalose isomerase, EC 5.4.99.16
   Trehalose ⇌ Maltose  (cytosol)
   Genes: g.27482.CDS.1953 or g.27482.CDS.1388 or g.27482.CDS.1328 or g.27482.CDS.1798

Nucleotide sugar metabolism
1. Glucose-1-Phosphate Thymidylyltransferase, EC 2.7.7.24
   dTTP + D-Glucose 1-phosphate + H+ → dTDP-glucose(2-) + Diphosphate  (cytosol)
2. DTDPglucose 4, 6-Dehydratase, EC 4.2.1.46
   dTDP-glucose(2-) → dTDP-4-dehydro-6-deoxy-alpha-D-glucose(2-) + H2O  (cytosol)
   Genes: g.27482.CDS.1623 or g.27482.CDS.1061 or g.27482.CDS.266 or g.27482.CDS.239

Ascorbate and aldarate metabolism
1. galactarate dehydratase, EC 4.2.1.42
   D-Galactarate → 5-Dehydro-4-deoxy-D-glucarate + H2O  (cytosol)
   Genes: g.27482.CDS.1061 or g.27482.CDS.1623 or g.27482.CDS.239 or g.27482.CDS.266

tRNA Charging
1. glutamyl-tRNA reductase, EC 1.2.1.70
   L-Glutamyl-tRNA(Glu) + H+ + NADPH → L-Glutamate 1-semialdehyde + NADP+ + tRNA (Glu)  (cytosol)
   Genes: g.27482.CDS.901
2. Glutamyl-tRNA synthetase, EC 6.1.1.17
   ATP + L-glutamate + tRNA (Glu) → AMP + L-Glutamyl-tRNA(Glu) + Diphosphate  (cytosol)
   Genes: g.27482.CDS.602

Miscellaneous
1. Carboxylic Acid Dissociation, EC 4.2.1.1
   CO2 + H2O ⇌ H+ + Bicarbonate  (cytosol)

Others
1. Malonate decarboxylase, EC 4.1.1.89
   Malonate + H+ → Acetate + CO2  (cytosol)
   Genes: unknown genes and g.27482.CDS.1955 and unknown genes

Squalene and cholesterol synthesis
1. Mevalonate Kinase (ATP) Cytosol
   ATP + (R)-mevalonate → (R)-5-phosphonatomevalonate(3-) + ADP + H+  (cytosol)
   Genes: g.27482.CDS.1574

Nitrogen metabolism
1. Nitrogenase, EC 1.19.6.1
   16 ATP + 8 Reduced ferredoxin + 16 H2O + 2 Nitrogen → 16 ADP + 8 Oxidized ferredoxin + 2 Hydrogen + 12 H+ + 4 Ammonium + 16 phosphate  (cytosol)
   Genes: g.27482.CDS.512

Unassigned
1. Oxaloacetate Decarboxylase, EC 1.1.1.38, 1.1.1.40, 4.1.1.-, 4.1.1.3
   H+ + Oxaloacetate → CO2 + Pyruvate  (cytosol)
   Genes: g.27482.CDS.1148 or g.27482.CDS.2024
2. ATP:(R)-Glycerate 3-Phosphotransferase Ec:2.7.1.31
   ATP + D-glycerate → 3-Phospho-D-glycerate + ADP + H+  (cytosol)
   Genes: g.27482.CDS.1262 or (g.27482.CDS.264 or g.27482.CDS.800)

Oxidative phosphorylation
1. Inorganic Diphosphatase, EC 3.6.1.1
   H2O + Diphosphate → H+ + 2 phosphate  (cytosol)
   Genes: g.27482.CDS.669

Vitamin A metabolism
1. Retinol Dehydrogenase (All-Trans), EC 1.1.1.1, 1.1.1.105
   NAD+ + All-trans-Retinol ⇌ H+ + NADH + All-trans-Retinal  (cytosol)
   Genes: g.27482.CDS.1285

ROS detoxification
1. Superoxide Dismutase, EC 1.15.1.1
   2 H+ + 2 superoxide → Hydrogen peroxide + O2  (cytosol)
   Genes: g.27482.CDS.454
2. hydrogen peroxide reductase (thioredoxin), EC 1.11.1.7
   Hydrogen peroxide + Reduced thioredoxin → 2 H2O + Oxidized thioredoxin  (cytosol)
   Genes: g.27482.CDS.1724 or g.27482.CDS.1047

Sulfur metabolism
1. Thioredoxin reductase (EC 1.8.1.9)
   H+ + NADPH + Oxidized thioredoxin ⇌ NADP+ + Reduced thioredoxin  (cytosol)
   Genes: g.27482.CDS.157
2. Thiosulfate thiol sulfurtransferase
   2 Reduced glutathione + thiosulfate(2-) ⇌ Oxidized glutathione + Hydrogen sulfide + Sulfite  (cytosol)
   Genes: g.27482.CDS.1040

Bile acid synthesis
1. Alcohol Dehydrogenase Bile Acid Biosynthesis
   NAD+ + 5beta-cholestane-3alpha,7alpha,26-triol ⇌ H+ + NADH + 3alpha,7alpha-dihydroxy-5beta-cholestan-26-al  (cytosol)
   Genes: g.27482.CDS.1285